# Other glycan degradation - Mangrovibacter phragmitis
KEGG pathway mphg00511
Organism: Mangrovibacter phragmitis (Prokaryotes > Bacteria > Enterobacteria > Mangrovibacter)
Genes are placed on KEGG's reference pathway by orthology. The organism may not use every step.
Class: Metabolism > Glycan biosynthesis and metabolism

Genes
MPHASIOC01_004143: beta-galactosidase [K01190; EC 3.2.1.23]
